Organism: Actinopolymorpha singaporensis. Proteins placed by automatic annotation (unreviewed entries).

Member: trehalose-phosphatase (EC 3.1.3.12). Genes: SAMN04489717_0367 (A0A1H1LIU1)
  alpha,alpha-trehalose 6-phosphate + H2O = alpha,alpha-trehalose + phosphate [RHEA:23420]
Other members. Genes: SAMN04489717_4653 (A0A1H1WSP9)

Pathway: trehalose biosynthesis (glycan biosynthesis) in Actinopolymorpha singaporensis.
